Membrane Metabolism in Salibacterium qingdaonense CGMCC 1 6134
Subsystem of EMBL GEMs Salibacterium qingdaonense CGMCC 1 6134, a genome-scale metabolic model of Salibacterium qingdaonense CGMCC 1 6134. It holds 9 reactions.
The model file names no subsystems; reactions are grouped by the subsystem or pathway that their identifiers have in BiGG, VMH, KEGG or MetaCyc, so a group may be only a fragment of its pathway.

- 3 H+ + (S)-Methylmalonyl-CoA + 2 NADPH + Arachidic acid => CO2 + CoA + H2O + 2 NADP+ + Methyl behenic acid in the cytosol. FASm220, no gene assigned.
- 3 H+ + (S)-Methylmalonyl-CoA + 2 NADPH + Methyl behenic acid => CO2 + CoA + H2O + 2 NADP+ + Dimethyl lignoceric acid in the cytosol. FASm240, no gene assigned.
- 3 H+ + (S)-Methylmalonyl-CoA + 2 NADPH + Dimethyl lignoceric acid => CO2 + CoA + H2O + 2 NADP+ + Tri-methyl hexacosanoate in the cytosol. FASm260, no gene assigned.
- 3 H+ + (S)-Methylmalonyl-CoA + 2 NADPH + Tri-methyl hexacosanoate => CO2 + CoA + H2O + 2 NADP+ + Tetra-methyl octacosanoate in the cytosol. FASm280, no gene assigned.
- 2 H+ + 2 Tetra-methyl octacosanoate + Phthiocerol A => 2 H2O + Phthiocerol dimycocerosate A (Mtb) in the cytosol. PDIMAS, no gene assigned.
- 14 H+ + 2 Malonyl-CoA + 2 (S)-Methylmalonyl-CoA + 10 NADPH + Eicosanoyl-ACP (n-C20:0) => 2 CO2 + 4 CoA + 5 H2O + 10 NADP+ + Phthiocerol precursor bound ACP in the cytosol. PREPTHS, no gene assigned.
- H2O + Phthiocerol precursor bound ACP => Acyl carrier protein + H+ + Phthiocerol precursor in the cytosol. PREPHACPH, no gene assigned.
- H+ + Phthiocerol precursor => CO2 + Phthiodolone in the cytosol. PHTHDLS, no gene assigned.
- S-Adenosyl-L-methionine + NADPH + Phthiodolone => S-Adenosyl-L-homocysteine + NADP+ + Phthiocerol A in the cytosol. PHTHS, no gene assigned.